A KEGG organism pathway
Organism: Cyclobacterium marinum (Prokaryotes > Bacteria > Bacteroidota > Cyclobacterium)
The steps and any description are KEGG's general ones. This genome's genes are matched to them by orthology.

Reactions:
- Rutin => Isoquercitrin. Rutin + H2O <=> Isoquercitrin + beta-L-Rhamnose (R13063, EC 3.2.1.40). Catalysed by alpha-L-rhamnosidase: Cycma_2674, Cycma_3368, Cycma_3612.
- Naringin => Naringenin 7-O-beta-D-glucoside. Naringin + H2O <=> Naringenin 7-O-beta-D-glucoside + beta-L-Rhamnose (R13064, EC 3.2.1.40). Catalysed by alpha-L-rhamnosidase: Cycma_2674, Cycma_3368, Cycma_3612.

The pathway described above: Degradation of flavonoids - Cyclobacterium marinum
KEGG pathway cmr00946
Class: Metabolism > Biosynthesis of other secondary metabolites

Flavonoids are polyphenolic compounds with the C6-C3-C6 skeleton structure. Natural flavonoids, including their O-glycoside and C-glycoside forms, are synthesized as plant secondary metabolites and thus ubiquitously found in foods of plant origin. Because of the potential health benefits of dietary flavonoids, there has been much interest in characterizing the involvement of gut microbiome and identifying key metabolites and their interactions. For example, equol metabolized from soy products is known to have estrogenic activity.
